Glutamine biosynthesis in Candidatus Symbiobacter mobilis CR

Genome GCF_000477435.1 (Betaproteobacteria); 6 of 6 orthologous groups present.

- GdhA, Glutamate dehydrogenase (COG0334; EC 1.4.1.2;EC 1.4.1.4): CENROD_RS03430 (WP_022771702.1, 447 aa)
  L-glutamate + NAD(+) + H2O = 2-oxoglutarate + NH4(+) + NADH + H(+); L-glutamate + NADP(+) + H2O = 2-oxoglutarate + NH4(+) + NADPH + H(+)
- GlnA, Glutamine synthetase (COG0174; EC 6.3.1.2): CENROD_RS04015 (WP_022771827.1, 471 aa)
  L-glutamate + NH4(+) + ATP = L-glutamine + ADP + phosphate + H(+)
- GltB1, Glutamate synthase domain 1 (COG0067; EC 1.4.1.13): CENROD_RS07280 (WP_022773609.1, 1563 aa)
  2 L-glutamate + NADP(+) = L-glutamine + 2-oxoglutarate + NADPH + H(+)
- GltB2, Glutamate synthase domain 2 (COG0069; EC 1.4.1.13): CENROD_RS07280 (WP_022773609.1, 1563 aa)
  2 L-glutamate + NADP(+) = L-glutamine + 2-oxoglutarate + NADPH + H(+)
- GltB3, Glutamate synthase domain 3 (COG0070; EC 1.4.1.13): CENROD_RS07280 (WP_022773609.1, 1563 aa)
  2 L-glutamate + NADP(+) = L-glutamine + 2-oxoglutarate + NADPH + H(+)
- GltD, NADPH-dependent glutamate synthase small chain (COG0493; EC 1.4.1.13): CENROD_RS01800 (WP_022771356.1, 541 aa), CENROD_RS07275 (WP_022773607.1, 487 aa)
  2 L-glutamate + NADP(+) = L-glutamine + 2-oxoglutarate + NADPH + H(+)
